# Protein biosynthesis > ribosome biogenesis > large ribosomal subunit (LSU) > LSU proteome > component RPL17

Organism: Calamus simplicifolius
Source: MapMan bin assignment (PLAZA 5.0)

Genes assigned to this bin (3):
- CALSI_Maker00016976
- CALSI_Maker00013840
- CALSI_Maker00031366

Identifier: 17.1.2.1.17
Parent bin: Protein biosynthesis > ribosome biogenesis > large ribosomal subunit (LSU) > LSU proteome
